Peptidyl-diphthamide biosynthesis in Rhodnius prolixus

Class: Protein modification. Proteins placed by automatic annotation (unreviewed entries).

Member: diphthine--ammonia ligase (EC 6.3.1.14). Genes: RPRC007019 (T1HSJ9)
  diphthine-[translation elongation factor 2] + NH4(+) + ATP = diphthamide-[translation elongation factor 2] + AMP + diphosphate + H(+) [RHEA:19753]
Member: 2-(3-amino-3-carboxypropyl)histidine synthase (EC 2.5.1.108). Genes: R4FKY8
  L-histidyl-[translation elongation factor 2] + S-adenosyl-L-methionine = 2-[(3S)-amino-3-carboxypropyl]-L-histidyl-[translation elongation factor 2] + S-methyl-5'-thioadenosine + H(+) [RHEA:36783]
Member: diphthine methyl ester synthase (EC 2.1.1.314). Genes: RPRC002771 (T1HFE9)
  2-[(3S)-amino-3-carboxypropyl]-L-histidyl-[translation elongation factor 2] + 4 S-adenosyl-L-methionine = diphthine methyl ester-[translation elongation factor 2] + 4 S-adenosyl-L-homocysteine + 3 H(+) [RHEA:42652]
Other members. Genes: R4FQN0, RPRC013920 (T1ICA0)
